L-lysine biosynthesis via DAP pathway in Sulfuriferula multivorans

Class: Amino-acid biosynthesis. Proteins placed by automatic annotation (unreviewed entries).

Sub-pathway: (S)-tetrahydrodipicolinate from L-aspartate
Step 1 of 4: aspartate kinase (EC 2.7.2.4). Genes: SFMTTN_1263 (A0A401JCZ1)
  L-aspartate + ATP = 4-phospho-L-aspartate + ADP [RHEA:23776]
Step 2 of 4: aspartate-semialdehyde dehydrogenase (EC 1.2.1.11). Genes: asd (SFMTTN_2623, A0A401JGR9)
  L-aspartate 4-semialdehyde + phosphate + NADP(+) = 4-phospho-L-aspartate + NADPH + H(+) [RHEA:24284]
Step 3 of 4: 4-hydroxy-tetrahydrodipicolinate synthase (EC 4.3.3.7). Genes: dapA (SFMTTN_1783, A0A401JEC6)
  L-aspartate 4-semialdehyde + pyruvate = (2S,4S)-4-hydroxy-2,3,4,5-tetrahydrodipicolinate + H2O + H(+) [RHEA:34171]
Step 4 of 4: 4-hydroxy-tetrahydrodipicolinate reductase (EC 1.17.1.8). Genes: dapB (SFMTTN_0471, A0A401JAU4)
  (S)-2,3,4,5-tetrahydrodipicolinate + NADP(+) + H2O = (2S,4S)-4-hydroxy-2,3,4,5-tetrahydrodipicolinate + NADPH + H(+) [RHEA:35331]
  (S)-2,3,4,5-tetrahydrodipicolinate + NAD(+) + H2O = (2S,4S)-4-hydroxy-2,3,4,5-tetrahydrodipicolinate + NADH + H(+) [RHEA:35323]

Sub-pathway: LL-2,6-diaminopimelate from (S)-tetrahydrodipicolinate (succinylase route)
Step 1 of 3: 2,3,4,5-tetrahydropyridine-2,6-dicarboxylate N-succinyltransferase (EC 2.3.1.117). Genes: dapD (SFMTTN_2251, A0A401JFM4)
  (S)-2,3,4,5-tetrahydrodipicolinate + succinyl-CoA + H2O = (S)-2-succinylamino-6-oxoheptanedioate + CoA [RHEA:17325]
Step 3 of 3: succinyl-diaminopimelate desuccinylase (EC 3.5.1.18). Genes: dapE (SFMTTN_2312, A0A401JFX2)
  N-succinyl-(2S,6S)-2,6-diaminopimelate + H2O = (2S,6S)-2,6-diaminopimelate + succinate [RHEA:22608]

Sub-pathway: DL-2,6-diaminopimelate from LL-2,6-diaminopimelate
Step 1 of 1: diaminopimelate epimerase (EC 5.1.1.7). Genes: dapF (SFMTTN_0686, A0A401JB33)
  (2S,6S)-2,6-diaminopimelate = meso-2,6-diaminopimelate [RHEA:15393]

Sub-pathway: L-lysine from DL-2,6-diaminopimelate
Step 1 of 1: diaminopimelate decarboxylase (EC 4.1.1.20). Genes: lysA (SFMTTN_2556, A0A401JGG1)
  meso-2,6-diaminopimelate + H(+) = L-lysine + CO2 [RHEA:15101]
